Organism: Polynucleobacter meluiroseus. Proteins placed by automatic annotation (unreviewed entries).

Member: glucosamine-1-phosphate N-acetyltransferase (EC 2.3.1.157); UDP-N-acetylglucosamine diphosphorylase (EC 2.7.7.23). Genes: glmU (SAMN06295945_0079, A0A240DXP0)
  alpha-D-glucosamine 1-phosphate + acetyl-CoA = N-acetyl-alpha-D-glucosamine 1-phosphate + CoA + H(+) [RHEA:13725]
  N-acetyl-alpha-D-glucosamine 1-phosphate + UTP + H(+) = UDP-N-acetyl-alpha-D-glucosamine + diphosphate [RHEA:13509]
Member: UDP-3-O-(3-hydroxymyristoyl)glucosamine N-acyltransferase (EC 2.3.1.191). Genes: lpxD (SAMN06295945_0622, A0A240E1E4)
  a UDP-3-O-[(3R)-3-hydroxyacyl]-alpha-D-glucosamine + a (3R)-hydroxyacyl-[ACP] = a UDP-2-N,3-O-bis[(3R)-3-hydroxyacyl]-alpha-D-glucosamine + holo-[ACP] + H(+) [RHEA:53836]
Member: lipid-A-disaccharide synthase (EC 2.4.1.182). Genes: lpxB (SAMN06295945_0625, A0A240DYL9)
  a lipid X + a UDP-2-N,3-O-bis[(3R)-3-hydroxyacyl]-alpha-D-glucosamine = a lipid A disaccharide + UDP + H(+) [RHEA:67828]

Pathway: LPS lipid A biosynthesis (bacterial outer membrane biogenesis) in Polynucleobacter meluiroseus.
